One subsystem of Lelliottia_amnigena_S28_bc28_testmultiplegenomes (TheMEMOLab/SalmonMicrobialGenomeAtlas_SMGA), a genome-scale metabolic model of Lelliottia amnigena: 5 reactions and 5 genes.
The model file names no subsystems; reactions are grouped by the subsystem or pathway that their identifiers have in BiGG, VMH, KEGG or MetaCyc, so a group may be only a fragment of its pathway.

- H2O + Sn-Glycero-3-phosphocholine => H+ + Glycerol 3-phosphate + Choline in the cytosol. sn Glycero 3 phosphocholine glycerophosphohydrolase (EC 3.1.4.2, 3.1.4.46), encoded by Lelliottia_amnigena_S28_bc28__testmultiplegenomes.RAST.CDS.2646.
- NAD+ + Glycerol 3-phosphate <=> H+ + NADH + Dihydroxyacetone phosphate in the cytosol. sn Glycerol 3 phosphate NAD plus 2 oxidoreductase (EC 1.1.1.8, 1.1.1.94), encoded by Lelliottia_amnigena_S28_bc28__testmultiplegenomes.RAST.CDS.2148.
- NADP+ + Glycerol 3-phosphate <=> H+ + NADPH + Dihydroxyacetone phosphate in the cytosol. sn Glycerol 3 phosphate NADP plus 2 oxidoreductase (EC 1.1.1.94), encoded by Lelliottia_amnigena_S28_bc28__testmultiplegenomes.RAST.CDS.2148.
- H+ + FAD + Glycerol 3-phosphate <=> FADH2 + Dihydroxyacetone phosphate in the cytosol. sn Glycerol 3 phosphate acceptor 2 oxidoreductase (EC 1.1.5.3, 1.1.99.5), encoded by Lelliottia_amnigena_S28_bc28__testmultiplegenomes.RAST.CDS.3809 or Lelliottia_amnigena_S28_bc28__testmultiplegenomes.RAST.CDS.3808 or Lelliottia_amnigena_S28_bc28__testmultiplegenomes.RAST.CDS.2664.
- H2O + Sn-Glycero-3-phosphoethanolamine => H+ + Glycerol 3-phosphate + Ethanolamine in the cytosol. sn Glycero 3 phosphoethanolamine glycerophosphohydrolase (EC 3.1.4.2, 3.1.4.46), encoded by Lelliottia_amnigena_S28_bc28__testmultiplegenomes.RAST.CDS.2646.

Subsystem: Glycerophospholipid metabolism